Caprolactam degradation in Gordonibacter massiliensis (ex Traore et al. 2017)
Subsystem of 1841863.17 (emmamglass/ProbioticsAndWomensHealth), a genome-scale metabolic model of Gordonibacter massiliensis (ex Traore et al. 2017). It holds 3 reactions and 6 genes.
The model file names no subsystems; reactions are grouped by the subsystem or pathway that their identifiers have in BiGG, VMH, KEGG or MetaCyc, so a group may be only a fragment of its pathway.
The model names genes by KEGG entries, such as acc:BDGL_000404. These are probably homologs, not this organism's own genes.

reaction | equation | compartment | EC | gene rule | PMID
rxn02663_c: epsilon-Caprolactone lactonohydrolase | 2-Oxepanone + H2O → 6-Hydroxyhexanoate + H+ | cytosol | 3.1.1.-, 3.1.1.17 | acc:BDGL_000404 or lmoi:VV02_08280 or paby:Ga0080574_TMP463 or lmoi:VV02_16325 | -
rxn04752_c: dicarboxylate acyl-coa dehydrogenase (c6:0) | FADH2 + 5-Carboxy-2-pentenoyl-CoA → Adipyl-CoA + FAD | cytosol | 1.3.99.- | bon:A361_14570 | -
rxn04023_c: N-cyclohexylformamide hydro-lyase | N-Cyclohexylformamide + H+ ⇌ Cyclohexyl isocyanide + H2O | cytosol | 4.2.1.103 | lcp:LC55x_3361 | -